Pathway: Sphingolipid metabolism - Neobacillus drentensis
KEGG pathway ndt00600
Organism: Neobacillus drentensis (Prokaryotes > Bacteria > Bacilli > Neobacillus)
Projected from a reference pathway through KEGG orthologs, so not all of it need apply to this organism.
Class: Metabolism > Lipid metabolism

Reactions
  Digalactosylceramide => Galactosylceramide. Digalactosylceramide + H2O <=> Galactosylceramide + D-Galactose (R04019, EC 3.2.1.22). Catalysed by alpha-galactosidase: L1999_09425, L1999_14290; alpha-galactosidase: L1999_04035, L1999_10825, L1999_24505, L1999_26925, L1999_02815.
  Glucosylceramide => N-Acylsphingosine. Glucosylceramide + H2O <=> D-Glucose + N-Acylsphingosine (R01498, EC 3.2.1.45). Catalysed by glucosylceramidase: L1999_10580.
  Lactosylceramide => Glucosylceramide. Lactosylceramide + H2O <=> Glucosylceramide + D-Galactose (R03355, EC 3.2.1.23). Catalysed by beta-galactosidase: L1999_06595, L1999_07065, L1999_17110, L1999_17150, L1999_17360, L1999_18000, L1999_18020, L1999_26930, L1999_29070, L1999_01510.
  Gangliotriaosylceramide-II3 sulfate => Lactosylceramide sulfate. Gangliotriaosylceramide-II3 sulfate + H2O <=> Lactosylceramide sulfate + N-Acetyl-D-galactosamine (R12963, EC 3.2.1.52). Catalysed by hexosaminidase: L1999_27330.
  Globoside => alpha-D-Galactosyl-(1->4)-beta-D-galactosyl-(1->4)-beta-D-glucosyl-(1<->1)-ceramide. alpha-D-Galactosyl-(1->4)-beta-D-galactosyl-(1->4)-beta-D-glucosyl-(1<->1)-ceramide + N-Acetyl-D-galactosamine <=> Globoside + H2O (R04184, EC 3.2.1.52). Catalysed by hexosaminidase: L1999_27330.
  alpha-D-Galactosyl-(1->4)-beta-D-galactosyl-(1->4)-beta-D-glucosyl-(1<->1)-ceramide => Lactosylceramide. alpha-D-Galactosyl-(1->4)-beta-D-galactosyl-(1->4)-beta-D-glucosyl-(1<->1)-ceramide + H2O <=> D-Galactose + Lactosylceramide (R03618, EC 3.2.1.22). Catalysed by alpha-galactosidase: L1999_09425, L1999_14290; alpha-galactosidase: L1999_04035, L1999_10825, L1999_24505, L1999_26925, L1999_02815.
  N-Acetyl-D-galactosaminyl-(N-acetylneuraminyl)-D-galactosyl-D-glucosylceramide => GM3. N-Acetyl-D-galactosaminyl-(N-acetylneuraminyl)-D-galactosyl-D-glucosylceramide + H2O <=> GM3 + N-Acetyl-D-galactosamine (R04586, EC 3.2.1.52). Catalysed by hexosaminidase: L1999_27330.
  GA2 => Lactosylceramide. GA2 + H2O <=> Lactosylceramide + N-Acetyl-D-galactosamine (R03492, EC 3.2.1.52). Catalysed by hexosaminidase: L1999_27330.
  D-Glucosylsphingosine => Sphingosine. D-Glucosylsphingosine + H2O <=> D-Glucose + Sphingosine (R13178, EC 3.2.1.45). Catalysed by glucosylceramidase: L1999_10580.
